MapMan bin: Cell cycle organisation > DNA replication > elongation > single-stranded-DNA binding RPA complex > component RPA1
Species: Lolium perenne
Database: MapMan bin assignment (PLAZA 5.0)
Identifier: 13.2.3.5.1
Parent bin: Cell cycle organisation > DNA replication > elongation > single-stranded-DNA binding RPA complex

Genes assigned to this bin (8):
V3.Lp_chr1_0G3606 V3.Lp_chr1_0G3180 V3.Lp_chr1_0G910 V3.Lp_chr1_0G6266 V3.Lp_chr4_0G29774 V3.Lp_chr6_0G17452 V3.Lp_chr1_0G2358 V3.Lp_chr1_0G914
